MapMan bin: RNA biosynthesis > organelle machinery > RNA polymerase activities > plastid-encoded RNA polymerase (PEP) complex > regulatory co-factor components > component TAC5
Species: Micromonas commoda
Database: MapMan bin assignment (PLAZA 5.0)
Identifier: 15.6.1.2.3.1
Parent bin: RNA biosynthesis > organelle machinery > RNA polymerase activities > plastid-encoded RNA polymerase (PEP) complex > regulatory co-factor components

Genes assigned to this bin (1):
- MCO13G181
